One subsystem of Path2Models BMID000000141114, a genome-scale metabolic model of Cyanothece sp. (strain PCC 7424): 6 reactions and 8 genes.
The model assigns no subsystems; reactions are grouped by the KEGG pathway of their KEGG reaction, so a group may be only a fragment of its pathway. Arrows are two-way because the pipeline did not curate directions.

1. 4-carboxymethylenebut-2-en-4-olide lactonohydrolase, EC 3.1.1.45
   H2O + trans-dienelactone ⇌ H(+) + maleylacetate  (intracellular)
   Genes: PCC7424_1212 or PCC7424_1279 or PCC7424_1898 or PCC7424_4626 or MetaCyc_GJP7_1222_MONOMER or MetaCyc_GJP7_1293_MONOMER or MetaCyc_GJP7_1920_MONOMER or MetaCyc_GJP7_4678_MONOMER

2. 4-Carboxymethylenebut-2-en-4-olide lactonohydrolase, EC 3.1.1.45
   H2O + 4-carboxylatomethylenebut-2-en-4-olide ⇌ H(+) + maleylacetate  (intracellular)
   Genes: PCC7424_1212 or PCC7424_1279 or PCC7424_1898 or PCC7424_4626 or MetaCyc_GJP7_1222_MONOMER or MetaCyc_GJP7_1293_MONOMER or MetaCyc_GJP7_1920_MONOMER or MetaCyc_GJP7_4678_MONOMER

3. 4-carboxymethylenebut-2-en-4-olide lactonohydrolase, EC 3.1.1.45
   H2O + 2,5-dichloro-trans-dienelactone ⇌ H(+) + 2,5-dichloro-4-oxohex-2-enedioate(2-)  (intracellular)
   Genes: PCC7424_1212 or PCC7424_1279 or PCC7424_1898 or PCC7424_4626

4. R05511, EC 3.1.1.45
   H2O + cis-2-chloro-4-carboxylatomethylenebut-2-en-1,4-olide ⇌ H(+) + 2-chloromaleylacetate  (intracellular)
   Genes: PCC7424_1212 or PCC7424_1279 or PCC7424_1898 or PCC7424_4626

5. Protoanemonin lactonohydrolase, EC 3.1.1.45
   H2O + protoanemonin ⇌ H(+) + cis-Acetylacrylate  (intracellular)
   Genes: PCC7424_1212 or PCC7424_1279 or PCC7424_1898 or PCC7424_4626

6. 2,3,5-trichlorodienelactone lactonohydrolase, EC 3.1.1.45
   H2O + 2,3,5-Trichlorodienelactone ⇌ H(+) + 2,3,5-trichloromaleylacetic acid  (intracellular)
   Genes: PCC7424_1212 or PCC7424_1279 or PCC7424_1898 or PCC7424_4626

Subsystem: Chlorocyclohexane and chlorobenzene degradation